Phenylacetate degradation in Butyricicoccus porcorum

Class: Aromatic compound metabolism. Proteins placed by automatic annotation (unreviewed entries).

Member: phenylacetate--CoA ligase (EC 6.2.1.30). Genes: CBW42_06580 (A0A252F4C4)
  2-phenylacetate + ATP + CoA = phenylacetyl-CoA + AMP + diphosphate [RHEA:20956]
